Phospholipid metabolism in Streptomyces violaceus subsp. violarus

Class: Lipid metabolism. Proteins placed by automatic annotation (unreviewed entries).

Member: CDP-diacylglycerol--glycerol-3-phosphate 1-phosphatidyltransferase (EC 2.7.8.5). Genes: FHS41_002121 (A0A7W4ZNA0)
  a CDP-1,2-diacyl-sn-glycerol + sn-glycerol 3-phosphate = a 1,2-diacyl-sn-glycero-3-phospho-(1'-sn-glycero-3'-phosphate) + CMP + H(+) [RHEA:12593]
Other members. Genes: FHS41_007906 (A0A7W5F6B9)
